A KEGG organism pathway
Organism: Gordonia jinghuaiqii (Prokaryotes > Bacteria > Actinomycetota > Gordonia)
Projected from a reference pathway through KEGG orthologs, so not all of it need apply to this organism.

Reaction sequence 1:
1. 5-Phospho-alpha-D-ribose 1-diphosphate + L-Glutamine => 5-Phosphoribosylamine. 5-Phosphoribosylamine + Diphosphate + L-Glutamate <=> L-Glutamine + 5-Phospho-alpha-D-ribose 1-diphosphate + H2O (R01072, EC 2.4.2.14). Catalysed by amidophosphoribosyltransferase: H1R19_04180.
2. 5-Phosphoribosylamine => 5'-Phosphoribosylglycinamide. ATP + 5-Phosphoribosylamine + Glycine <=> ADP + Orthophosphate + 5'-Phosphoribosylglycinamide (R04144, EC 6.3.4.13). Catalysed by phosphoribosylamine---glycine ligase: purD (H1R19_03510).
3. 5'-Phosphoribosylglycinamide => 5'-Phosphoribosyl-N-formylglycinamide. 10-Formyltetrahydrofolate + 5'-Phosphoribosylglycinamide <=> Tetrahydrofolate + 5'-Phosphoribosyl-N-formylglycinamide (R04325, EC 2.1.2.2). Catalysed by phosphoribosylglycinamide formyltransferase 1: H1R19_06740. Alternatively: Formate + ATP + 5'-Phosphoribosylglycinamide <=> ADP + Orthophosphate + 5'-Phosphoribosyl-N-formylglycinamide (R06974, EC 6.3.1.21). Catalysed by phosphoribosylglycinamide formyltransferase 2: purT (H1R19_19170).
4. 5'-Phosphoribosyl-N-formylglycinamide => 2-(Formamido)-N1-(5'-phosphoribosyl)acetamidine. ATP + 5'-Phosphoribosyl-N-formylglycinamide + L-Glutamine + H2O <=> ADP + Orthophosphate + 2-(Formamido)-N1-(5'-phosphoribosyl)acetamidine + L-Glutamate (R04463, EC 6.3.5.3). Catalysed by phosphoribosylformylglycinamidine synthase subunit PurS: purS (H1R19_03565); phosphoribosylformylglycinamidine synthase subunit PurQ / glutaminase: purQ (H1R19_03570); phosphoribosylformylglycinamidine synthase subunit PurL: purL (H1R19_04145).
5. 2-(Formamido)-N1-(5'-phosphoribosyl)acetamidine => Aminoimidazole ribotide. ATP + 2-(Formamido)-N1-(5'-phosphoribosyl)acetamidine <=> ADP + Orthophosphate + Aminoimidazole ribotide (R04208, EC 6.3.3.1). Catalysed by phosphoribosylformylglycinamidine cyclo-ligase: H1R19_04185.
6. Aminoimidazole ribotide => 5-Carboxyamino-1-(5-phospho-D-ribosyl)imidazole. ATP + Aminoimidazole ribotide + HCO3- <=> ADP + Orthophosphate + 5-Carboxyamino-1-(5-phospho-D-ribosyl)imidazole (R07404, EC 6.3.4.18). Catalysed by 5-(carboxyamino)imidazole ribonucleotide synthase: H1R19_08970.
7. 5-Carboxyamino-1-(5-phospho-D-ribosyl)imidazole <=> 1-(5-Phospho-D-ribosyl)-5-amino-4-imidazolecarboxylate (R07405, EC 5.4.99.18). Catalysed by 5-(carboxyamino)imidazole ribonucleotide mutase: purE (H1R19_08975).
8. 1-(5-Phospho-D-ribosyl)-5-amino-4-imidazolecarboxylate <=> 1-(5'-Phosphoribosyl)-5-amino-4-(N-succinocarboxamide)-imidazole. ATP + 1-(5-Phospho-D-ribosyl)-5-amino-4-imidazolecarboxylate + L-Aspartate <=> ADP + Orthophosphate + 1-(5'-Phosphoribosyl)-5-amino-4-(N-succinocarboxamide)-imidazole (R04591, EC 6.3.2.6). Catalysed by phosphoribosylaminoimidazole-succinocarboxamide synthase: H1R19_03540.
9. 1-(5'-Phosphoribosyl)-5-amino-4-(N-succinocarboxamide)-imidazole <=> 1-(5'-Phosphoribosyl)-5-amino-4-imidazolecarboxamide. 1-(5'-Phosphoribosyl)-5-amino-4-(N-succinocarboxamide)-imidazole <=> Fumarate + 1-(5'-Phosphoribosyl)-5-amino-4-imidazolecarboxamide (R04559, EC 4.3.2.2). Catalysed by adenylosuccinate lyase: H1R19_03530.
10. 1-(5'-Phosphoribosyl)-5-amino-4-imidazolecarboxamide => 1-(5'-Phosphoribosyl)-5-formamido-4-imidazolecarboxamide. 10-Formyltetrahydrofolate + 1-(5'-Phosphoribosyl)-5-amino-4-imidazolecarboxamide <=> Tetrahydrofolate + 1-(5'-Phosphoribosyl)-5-formamido-4-imidazolecarboxamide (R04560, EC 2.1.2.3). Catalysed by phosphoribosylaminoimidazolecarboxamide formyltransferase / IMP cyclohydrolase: purH (H1R19_06745).
11. 1-(5'-Phosphoribosyl)-5-formamido-4-imidazolecarboxamide <=> IMP. IMP + H2O <=> 1-(5'-Phosphoribosyl)-5-formamido-4-imidazolecarboxamide (R01127, EC 3.5.4.10). Catalysed by phosphoribosylaminoimidazolecarboxamide formyltransferase / IMP cyclohydrolase: purH.

Reaction sequence 2 (genes listed for only part of it):
1. AMP => IMP. Reaction R00181. No gene is listed for this step.
2. IMP => Inosine. IMP + H2O <=> Inosine + Orthophosphate (R01126, EC 3.1.3.5). Catalysed by 5'-nucleotidase: H1R19_08860.
3. From the substrate of step 1: AMP => Adenosine. AMP + H2O <=> Adenosine + Orthophosphate (R00183, EC 3.1.3.5). Catalysed by 5'-nucleotidase: H1R19_08860.
4. Adenosine => Inosine. Adenosine + H2O <=> Inosine + Ammonia (R01560, EC 3.5.4.4). Catalysed by adenosine deaminase: H1R19_08620; purine-nucleoside/S-methyl-5'-thioadenosine phosphorylase / adenosine deaminase: pgeF (H1R19_14535).
5. Inosine <=> Hypoxanthine. Inosine + Orthophosphate <=> Hypoxanthine + alpha-D-Ribose 1-phosphate (R01863, EC 2.4.2.1). Catalysed by purine-nucleoside phosphorylase: H1R19_08650; purine-nucleoside/S-methyl-5'-thioadenosine phosphorylase / adenosine deaminase: pgeF.
6. Hypoxanthine => Xanthine. Hypoxanthine + NAD+ + H2O <=> Xanthine + NADH + H+ (R01768, EC 1.17.1.4). Catalysed by xanthine dehydrogenase YagR molybdenum-binding subunit: H1R19_08840; xanthine dehydrogenase YagS FAD-binding subunit: H1R19_08845; xanthine dehydrogenase YagT iron-sulfur-binding subunit: H1R19_08850.
7. Xanthine => Urate. Xanthine + NAD+ + H2O <=> Urate + NADH + H+ (R02103, EC 1.17.1.4). Catalysed by xanthine dehydrogenase YagR molybdenum-binding subunit: H1R19_08840; xanthine dehydrogenase YagS FAD-binding subunit: H1R19_08845; xanthine dehydrogenase YagT iron-sulfur-binding subunit: H1R19_08850.

Reaction sequence 3:
1. IMP => Xanthosine 5'-phosphate. IMP + NAD+ + H2O <=> Xanthosine 5'-phosphate + NADH + H+ (R01130, EC 1.1.1.205). Catalysed by IMP dehydrogenase: guaB (H1R19_08295), H1R19_08300.
2. Xanthosine 5'-phosphate => GMP. ATP + Xanthosine 5'-phosphate + Ammonia <=> AMP + Diphosphate + GMP (R01230, EC 6.3.5.2). Catalysed by GMP synthase (glutamine-hydrolysing): guaA (H1R19_08330). Alternatively: ATP + Xanthosine 5'-phosphate + L-Glutamine + H2O <=> AMP + Diphosphate + GMP + L-Glutamate (R01231, EC 6.3.5.2). Catalysed by GMP synthase (glutamine-hydrolysing): guaA.
3. GMP <=> GDP. ATP + GMP <=> ADP + GDP (R00332, EC 2.7.4.8). Catalysed by guanylate kinase: gmk (H1R19_11310).
4. GDP <=> GTP. ATP + GDP <=> ADP + GTP (R00330, EC 2.7.4.6). Catalysed by nucleoside-diphosphate kinase: ndk (H1R19_09885).

Reaction sequence 4:
1. IMP => N6-(1,2-Dicarboxyethyl)-AMP. GTP + IMP + L-Aspartate <=> GDP + Orthophosphate + N6-(1,2-Dicarboxyethyl)-AMP (R01135, EC 6.3.4.4). Catalysed by adenylosuccinate synthase: H1R19_19195.
2. N6-(1,2-Dicarboxyethyl)-AMP => AMP. N6-(1,2-Dicarboxyethyl)-AMP <=> Fumarate + AMP (R01083, EC 4.3.2.2). Catalysed by adenylosuccinate lyase: H1R19_03530.
3. AMP <=> ADP. ATP + AMP <=> 2 ADP (R00127, EC 2.7.4.3). Catalysed by adenylate kinase: H1R19_17505.
4. ADP <=> ATP. ATP + NDP <=> ADP + Nucleoside triphosphate (R00331, EC 2.7.4.6). Catalysed by nucleoside-diphosphate kinase: ndk.

Reaction sequence 5:
1. ADP => dADP. dADP + Thioredoxin disulfide + H2O <=> Thioredoxin + ADP (R02017, EC 1.17.4.1). Catalysed by ribonucleoside-diphosphate reductase alpha chain: nrdE (H1R19_15945); ribonucleoside-diphosphate reductase beta chain: nrdF (H1R19_15940), H1R19_21395.
2. dADP <=> dATP. ATP + dADP <=> ADP + dATP (R01137, EC 2.7.4.6). Catalysed by nucleoside-diphosphate kinase: ndk.
3. New starting compound: GDP => dGDP. dGDP + Thioredoxin disulfide + H2O <=> GDP + Thioredoxin (R02019, EC 1.17.4.1). Catalysed by ribonucleoside-diphosphate reductase alpha chain: nrdE; ribonucleoside-diphosphate reductase beta chain: nrdF, H1R19_21395.
4. dGDP <=> dGTP. ATP + dGDP <=> ADP + dGTP (R01857, EC 2.7.4.6). Catalysed by nucleoside-diphosphate kinase: ndk.
5. New starting compound: CDP => dCDP. dCDP + Thioredoxin disulfide + H2O <=> Thioredoxin + CDP (R02024, EC 1.17.4.1). Catalysed by ribonucleoside-diphosphate reductase alpha chain: nrdE; ribonucleoside-diphosphate reductase beta chain: nrdF, H1R19_21395.
6. dCDP => dCTP. ATP + dCDP <=> ADP + dCTP (R02326, EC 2.7.4.6). Catalysed by nucleoside-diphosphate kinase: ndk.
7. New starting compound: UDP => dUDP. dUDP + Thioredoxin disulfide + H2O <=> Thioredoxin + UDP (R02018, EC 1.17.4.1). Catalysed by ribonucleoside-diphosphate reductase alpha chain: nrdE; ribonucleoside-diphosphate reductase beta chain: nrdF, H1R19_21395.
8. dUDP => dUTP. ATP + dUDP <=> ADP + dUTP (R02331, EC 2.7.4.6). Catalysed by nucleoside-diphosphate kinase: ndk.

Reaction sequence 6:
1. GMP => Guanosine. GMP + H2O <=> Guanosine + Orthophosphate (R01227, EC 3.1.3.5). Catalysed by 5'-nucleotidase: H1R19_08860.
2. Guanosine <=> Guanine. Guanosine + Orthophosphate <=> Guanine + alpha-D-Ribose 1-phosphate (R02147, EC 2.4.2.1). Catalysed by purine-nucleoside phosphorylase: H1R19_08650; purine-nucleoside/S-methyl-5'-thioadenosine phosphorylase / adenosine deaminase: pgeF.
3. Guanine => Xanthine. Guanine + H2O <=> Xanthine + Ammonia (R01676, EC 3.5.4.3). Catalysed by guanine deaminase: H1R19_14125.
4. Xanthine => Urate. Reaction R02103 (H1R19_08840, H1R19_08845, H1R19_08850), as in step 7 of reaction sequence 2.

Reaction sequence 7 (genes listed for only part of it):
1. Xanthine => Urate. Reaction R02103 (H1R19_08840, H1R19_08845, H1R19_08850), as in step 7 of reaction sequence 2.
2. Urate => 5-Hydroxyisourate. Urate + NADH + H+ + Oxygen <=> 5-Hydroxyisourate + NAD+ + H2O (R09514, EC 1.14.13.113). Catalysed by FAD-dependent urate hydroxylase: hpxO (H1R19_15970).
3. 5-Hydroxyisourate => 5-Hydroxy-2-oxo-4-ureido-2,5-dihydro-1H-imidazole-5-carboxylate. 5-Hydroxyisourate + H2O <=> 5-Hydroxy-2-oxo-4-ureido-2,5-dihydro-1H-imidazole-5-carboxylate (R06601, EC 3.5.2.17). Catalysed by 5-hydroxyisourate hydrolase: uraH (H1R19_08805).
4. 5-Hydroxy-2-oxo-4-ureido-2,5-dihydro-1H-imidazole-5-carboxylate => (S)-Allantoin. 5-Hydroxy-2-oxo-4-ureido-2,5-dihydro-1H-imidazole-5-carboxylate <=> (S)-Allantoin + CO2 (R06604, EC 4.1.1.97). Catalysed by 2-oxo-4-hydroxy-4-carboxy-5-ureidoimidazoline decarboxylase: uraD (H1R19_08810).
5. (S)-Allantoin <=> Allantoate. (S)-Allantoin + H2O <=> Allantoate (R02425, EC 3.5.2.5). Catalysed by allantoinase: allB (H1R19_05860); allantoinase: puuE (H1R19_10185).
6. Allantoate <=> Urea. Reaction R02422. No gene is listed for this step.

Further reactions:
D-Ribose 5-phosphate => 5-Phospho-alpha-D-ribose 1-diphosphate. ATP + D-Ribose 5-phosphate <=> AMP + 5-Phospho-alpha-D-ribose 1-diphosphate (R01049, EC 2.7.6.1). Catalysed by ribose-phosphate pyrophosphokinase: H1R19_00430, H1R19_07515, H1R19_20270.
1-(5'-Phosphoribosyl)-5-amino-4-imidazolecarboxamide <=> 5-Amino-4-imidazolecarboxyamide. 1-(5'-Phosphoribosyl)-5-amino-4-imidazolecarboxamide + Diphosphate <=> 5-Amino-4-imidazolecarboxyamide + 5-Phospho-alpha-D-ribose 1-diphosphate (R04378, EC 2.4.2.7). Catalysed by adenine phosphoribosyltransferase: H1R19_11140.
Hypoxanthine => IMP. IMP + Diphosphate <=> Hypoxanthine + 5-Phospho-alpha-D-ribose 1-diphosphate (R01132, EC 2.4.2.8). Catalysed by hypoxanthine phosphoribosyltransferase: hpt (H1R19_19020).
Adenine <=> Deoxyadenosine. Deoxyadenosine + Orthophosphate <=> Adenine + 2-Deoxy-D-ribose 1-phosphate (R02557, EC 2.4.2.1). Catalysed by purine-nucleoside phosphorylase: H1R19_08650.
dAMP <=> dADP. ATP + dAMP <=> ADP + dADP (R01547, EC 2.7.4.3). Catalysed by adenylate kinase: H1R19_17505.
dAMP <=> Deoxyadenosine. dAMP + H2O <=> Deoxyadenosine + Orthophosphate (R02088, EC 3.1.3.5). Catalysed by 5'-nucleotidase: H1R19_08860.
Deoxyadenosine => Deoxyinosine. Deoxyadenosine + H2O <=> Deoxyinosine + Ammonia (R02556, EC 3.5.4.4). Catalysed by adenosine deaminase: H1R19_08620.
Deoxyinosine <=> Hypoxanthine. Deoxyinosine + Orthophosphate <=> Hypoxanthine + 2-Deoxy-D-ribose 1-phosphate (R02748, EC 2.4.2.1). Catalysed by purine-nucleoside phosphorylase: H1R19_08650.
AMP <=> Adenine. AMP + Diphosphate <=> Adenine + 5-Phospho-alpha-D-ribose 1-diphosphate (R00190, EC 2.4.2.7). Catalysed by adenine phosphoribosyltransferase: H1R19_11140.
Inosine => Hypoxanthine. Inosine + H2O <=> Hypoxanthine + D-Ribose (R01770, EC 3.2.2.1). Catalysed by purine nucleosidase: H1R19_11665.
Adenosine <=> AMP. ATP + Adenosine <=> ADP + AMP (R00185, EC 2.7.1.20). Catalysed by adenosine kinase: H1R19_14790.
Adenosine => Adenine. Adenosine + H2O <=> Adenine + D-Ribose (R01245, EC 3.2.2.1). Catalysed by purine nucleosidase: H1R19_11665.
Adenosine <=> Adenine. Adenosine + Orthophosphate <=> Adenine + alpha-D-Ribose 1-phosphate (R01561, EC 2.4.2.1). Catalysed by purine-nucleoside phosphorylase: H1R19_08650; purine-nucleoside/S-methyl-5'-thioadenosine phosphorylase / adenosine deaminase: pgeF.
Xanthine => Xanthosine 5'-phosphate. Xanthosine 5'-phosphate + Diphosphate <=> Xanthine + 5-Phospho-alpha-D-ribose 1-diphosphate (R02142, EC 2.4.2.8). Catalysed by hypoxanthine phosphoribosyltransferase: hpt.
Xanthosine 5'-phosphate => Xanthosine. Xanthosine 5'-phosphate + H2O <=> Xanthosine + Orthophosphate (R02719, EC 3.1.3.5). Catalysed by 5'-nucleotidase: H1R19_08860.
Xanthosine => Xanthine. Xanthosine + H2O <=> Xanthine + D-Ribose (R02143, EC 3.2.2.1). Catalysed by purine nucleosidase: H1R19_11665.
Xanthosine <=> Xanthine. Xanthosine + Orthophosphate <=> Xanthine + alpha-D-Ribose 1-phosphate (R02297, EC 2.4.2.1). Catalysed by purine-nucleoside phosphorylase: H1R19_08650.
(S)-Allantoin <=> (R)(-)-Allantoin (R03925, EC 5.1.99.3). Catalysed by allantoin racemase: H1R19_04875, H1R19_05870.
(S)-Ureidoglycine => (S)-Ureidoglycolate. (S)-Ureidoglycine + H2O <=> (S)-Ureidoglycolate + Ammonia (R05554, EC 3.5.3.26). Catalysed by (S)-ureidoglycine aminohydrolase: H1R19_05895.
Urea => HCO3- + Ammonia. Urea + 2 H2O <=> HCO3- + 2 Ammonia (R13420, EC 3.5.1.5). Catalysed by urease subunit alpha: ureC (H1R19_07105), H1R19_13220; urease subunit beta: H1R19_07100, H1R19_13225; urease subunit gamma: ureA (H1R19_07090), H1R19_13230.
ADP => P1,P4-Bis(5'-adenosyl)tetraphosphate. ADP + ATP <=> Orthophosphate + P1,P4-Bis(5'-adenosyl)tetraphosphate (R00126, EC 2.7.7.53). Catalysed by ATP adenylyltransferase: H1R19_11045.
ATP => AMP. ATP + H2O <=> AMP + Diphosphate (R00087, EC 3.6.1.9). Catalysed by nucleoside triphosphate diphosphatase: H1R19_07585.
ATP => 3',5'-Cyclic AMP. ATP <=> 3',5'-Cyclic AMP + Diphosphate (R00089, EC 4.6.1.1). Catalysed by adenylate cyclase: H1R19_02315, H1R19_05560, H1R19_21465.
3',5'-Cyclic AMP => AMP. 3',5'-Cyclic AMP + H2O <=> AMP (R00191, EC 3.1.4.53). Catalysed by 3',5'-cyclic-AMP phosphodiesterase: H1R19_21705.
GMP => IMP. IMP + Ammonia + NADP+ <=> GMP + NADPH + H+ (R01134, EC 1.7.1.7). Catalysed by GMP reductase: H1R19_13255.
Guanosine => Guanine. Guanosine + H2O <=> Guanine + D-Ribose (R01677, EC 3.2.2.1). Catalysed by purine nucleosidase: H1R19_11665.
Guanine => GMP. GMP + Diphosphate <=> Guanine + 5-Phospho-alpha-D-ribose 1-diphosphate (R01229, EC 2.4.2.8). Catalysed by hypoxanthine phosphoribosyltransferase: hpt.
dGTP => dGMP. dGTP + H2O <=> dGMP + Diphosphate (R01855, EC 3.6.1.-). Catalysed by XTP/dITP diphosphohydrolase: rdgB (H1R19_09500).
dGMP <=> Deoxyguanosine. dGMP + H2O <=> Deoxyguanosine + Orthophosphate (R01968, EC 3.1.3.5). Catalysed by 5'-nucleotidase: H1R19_08860.
dGMP <=> dGDP. ATP + dGMP <=> ADP + dGDP (R02090, EC 2.7.4.8). Catalysed by guanylate kinase: gmk.
N6-Succino-2-amino-2'-deoxyadenylate => dZMP. N6-Succino-2-amino-2'-deoxyadenylate <=> dZMP + Fumarate (R12851, EC 4.3.2.2). Catalysed by adenylosuccinate lyase: H1R19_03530.
dZMP => dZDP. dZMP + ATP <=> dZDP + ADP (R12852, EC 2.7.4.8). Catalysed by guanylate kinase: gmk.
dZDP => dZTP. dZDP + ATP <=> dZTP + ADP (R12853, EC 2.7.4.6). Catalysed by nucleoside-diphosphate kinase: ndk.
Deoxyguanosine <=> Guanine. Deoxyguanosine + Orthophosphate <=> Guanine + 2-Deoxy-D-ribose 1-phosphate (R01969, EC 2.4.2.1). Catalysed by purine-nucleoside phosphorylase: H1R19_08650.
dGTP => Deoxyguanosine. dGTP + H2O <=> Deoxyguanosine + Triphosphate (R01856, EC 3.1.5.1). Catalysed by dGTPase: H1R19_15250.
GTP => GMP. GTP + H2O <=> GMP + Diphosphate (R00426, EC 3.6.1.9). Catalysed by nucleoside triphosphate diphosphatase: H1R19_07585.
GTP => Guanosine 3'-diphosphate 5'-triphosphate. ATP + GTP <=> AMP + Guanosine 3'-diphosphate 5'-triphosphate (R00429, EC 2.7.6.5). Catalysed by GTP diphosphokinase / guanosine-3',5'-bis(diphosphate) 3'-diphosphatase: H1R19_11145.
Guanosine 3'-diphosphate 5'-triphosphate <=> Guanosine 3',5'-bis(diphosphate). Guanosine 3'-diphosphate 5'-triphosphate + H2O <=> Guanosine 3',5'-bis(diphosphate) + Orthophosphate (R03409, EC 3.6.1.11, 3.6.1.40). Catalysed by exopolyphosphatase / guanosine-5'-triphosphate,3'-diphosphate pyrophosphatase: H1R19_04425, H1R19_07640.
Guanosine 3',5'-bis(diphosphate) <=> GDP. Guanosine 3',5'-bis(diphosphate) + H2O <=> GDP + Diphosphate (R00336, EC 3.1.7.2). Catalysed by GTP diphosphokinase / guanosine-3',5'-bis(diphosphate) 3'-diphosphatase: H1R19_11145.
GTP => 3',5'-Cyclic GMP. GTP <=> 3',5'-Cyclic GMP + Diphosphate (R00434, EC 4.6.1.1). Catalysed by adenylate cyclase: H1R19_02315, H1R19_05560, H1R19_21465.
IDP <=> ITP. ATP + IDP <=> ADP + ITP (R00722, EC 2.7.4.6). Catalysed by nucleoside-diphosphate kinase: ndk.
ITP => IMP. ITP + H2O <=> IMP + Diphosphate (R00720, EC 3.6.1.66). Catalysed by XTP/dITP diphosphohydrolase: rdgB; nucleoside triphosphate diphosphatase: H1R19_07585.
alpha-D-Ribose 1-phosphate <=> D-Ribose 5-phosphate (R01057, EC 5.4.2.2). Catalysed by phosphoglucomutase: H1R19_16615.
XTP => Xanthosine 5'-phosphate. XTP + H2O <=> Xanthosine 5'-phosphate + Diphosphate (R02720, EC 3.6.1.66). Catalysed by XTP/dITP diphosphohydrolase: rdgB.
dIDP <=> dITP. ATP + dIDP <=> ADP + dITP (R03530, EC 2.7.4.6). Catalysed by nucleoside-diphosphate kinase: ndk.
dITP => 2'-Deoxyinosine 5'-phosphate. dITP + H2O <=> 2'-Deoxyinosine 5'-phosphate + Diphosphate (R03531, EC 3.6.1.66). Catalysed by XTP/dITP diphosphohydrolase: rdgB.
Sulfate => Adenylyl sulfate. ATP + Sulfate <=> Diphosphate + Adenylyl sulfate (R00529, EC 2.7.7.4). Catalysed by bifunctional enzyme CysN/CysC: cysC (H1R19_04120); sulfate adenylyltransferase subunit 1: H1R19_15375; sulfate adenylyltransferase subunit 2: cysD (H1R19_04115), H1R19_15370.
Adenylyl sulfate => 3'-Phosphoadenylyl sulfate. ATP + Adenylyl sulfate <=> ADP + 3'-Phosphoadenylyl sulfate (R00509, EC 2.7.1.25). Catalysed by bifunctional enzyme CysN/CysC: cysC.
Adenylyl sulfate => P1,P4-Bis(5'-adenosyl)tetraphosphate. Adenylyl sulfate + ATP <=> Sulfate + P1,P4-Bis(5'-adenosyl)tetraphosphate (R01618, EC 2.7.7.53). Catalysed by ATP adenylyltransferase: H1R19_11045.

The pathway described above: Purine metabolism - Gordonia jinghuaiqii
KEGG pathway gji00230
Class: Metabolism > Nucleotide metabolism

Modules complete in this genome:
De novo purine biosynthesis, PRPP + glutamine => IMP (M00048)
Adenine ribonucleotide biosynthesis, IMP => ADP,ATP (M00049)
Guanine ribonucleotide biosynthesis, IMP => GDP,GTP (M00050)
Deoxyribonucleotide biosynthesis, ADP/GDP/CDP/UDP => dATP/dGTP/dCTP/dUTP (M00053)
PRPP biosynthesis, ribose-5P => PRPP (M00005)
Guanine ribonucleotide degradation, GMP => Urate (M00959)
Adenine ribonucleotide degradation, AMP => Urate (M00958)
